Beta-ketoadipate pathway in Phytopseudomonas argentinensis

Class: Aromatic compound metabolism. Proteins placed by automatic annotation (unreviewed entries).

Sub-pathway: 5-oxo-4,5-dihydro-2-furylacetate from catechol
Step 1 of 3: catechol 1,2-dioxygenase (EC 1.13.11.1). Genes: SAMN05216602_2900 (A0A1I3L4J7)
  catechol + O2 = cis,cis-muconate + 2 H(+) [RHEA:23852]
Step 3 of 3: muconolactone Delta-isomerase (EC 5.3.3.4). Genes: SAMN05216602_2899 (A0A1I3L4D6)
  (S)-muconolactone = (4,5-dihydro-5-oxofuran-2-yl)-acetate [RHEA:12348]

Sub-pathway: acetyl-CoA and succinyl-CoA from 3-oxoadipate
Step 1 of 2: 3-oxoadipate CoA-transferase (EC 2.8.3.6). Genes: SAMN05216602_2902 (A0A1I3L4L5), SAMN05216602_2903 (A0A1I3L4N5)
  3-oxoadipate + succinyl-CoA = 3-oxoadipyl-CoA + succinate [RHEA:12048]
